A KEGG organism pathway
Organism: Pongo abelii (Sumatran orangutan) (Eukaryotes > Animals > Mammals > Primates)
Genes are placed on KEGG's reference pathway by orthology. The organism may not use every step.

[Interactions and regulation (reference wiring, genes placed by orthology)]
* Calcium cation activates TRPC1.
* Serotonin activates HTR2A/HTR2C/HTR2B.
* HTR2A/HTR2C/HTR2B activates GNAQ/129052407 [GNAQ].
* GNAQ/129052407 [GNAQ] activates PLCB1 group (PLCB1, PLCB2, PLCB3, PLCB4).
* PLCB1 group activates D-myo-Inositol 1,4,5-trisphosphate.
* D-myo-Inositol 1,4,5-trisphosphate activates ITPR1/ITPR2/ITPR3.
* Serotonin activates HTR3E group (HTR3E, HTR3B, HTR3A, 100444207 [HTR3]), HTR4/HTR6/HTR7, HTR1B group (HTR1B, HTR1A, HTR1F, HTR1E, HTR1D) and HTR5A/100447946 [HTR5].
* HTR2A/HTR2C/HTR2B activates CACNA1C group (CACNA1C, CACNA1D, CACNA1F, CACNA1S).
* GNAQ/129052407 [GNAQ] activates PLA2G4A group (PLA2G4A, PLA2G4C, PLA2G4B, PLA2G4F, PLA2G4E, PLA2G4D).
* HTR5A/100447946 [HTR5] activates GNAI1 group (GNAI1, GNAI3, GNAI2, GNAO1, GNB1, GNB2, GNB3, GNB4, GNB5, GNG2, GNG3, GNG4, GNG5, GNG5B, GNG7, GNG8, GNG10, GNG11, GNG12, GNG14, GNG13, GNGT1, GNGT2, 112128563 [GNG5], 112135444 [GNG5]).
* GNAI1 group activates PLCB1 group and KCNJ3 group (KCNJ3, KCNJ6, KCNJ9, KCNJ5).
* GNAI1 group inhibits CACNA1A/CACNA1B and ADCY5.
* HTR1B group activates GNAI1 group.
* HTR4/HTR6/HTR7 activates GNAS/129047212 [GNAS].
* GNAS/129047212 [GNAS] activates ADCY5.
* Diacylglycerol activates PRKCA/PRKCB/PRKCG.
* Calcium cation activates PRKCA/PRKCB/PRKCG.
* PTGS1/PTGS2 indirectly inhibits ADCY5.
* PRKCA/PRKCB/PRKCG inhibits CASP3.
* Calcium cation indirectly activates HRAS/KRAS/NRAS and DUSP1.
* DUSP1 inhibits MAPK1/MAPK3 by dephosphorylation.
* MAPK1/MAPK3 activates PRKCA/PRKCB/PRKCG.
* HRAS/KRAS/NRAS activates ARAF/BRAF/RAF1.
* ARAF/BRAF/RAF1 activates MAP2K1.
* MAP2K1 activates MAPK1/MAPK3 by phosphorylation.
* RAPGEF3 activates 3',5'-Cyclic AMP.
* 3',5'-Cyclic AMP activates PRKACB/PRKACG/PRKACA.

[Genes]
* MAOB (100171761): amine oxidase [flavin-containing] B [K00274; EC 1.4.3.4]
* MAOA (100171783): amine oxidase [flavin-containing] A [K00274; EC 1.4.3.4]
* ALOX12 (100435170): arachidonate 12-lipoxygenase, 12S-type isoform X1 [K00458; EC 1.13.11.31]
* 100448016: LOW QUALITY PROTEIN: arachidonate 12-lipoxygenase, epidermal-type [K00458; EC 1.13.11.31]
* ALOX15 (100174413): arachidonate 15-lipoxygenase [K00460; EC 1.13.11.33]
* ALOX5 (100460538): arachidonate 5-lipoxygenase isoform X1 [K00461; EC 1.13.11.34]
* TPH2 (100459809): tryptophan 5-hydroxylase 2 [K00502; EC 1.14.16.4]
* TPH1 (103891844): tryptophan 5-hydroxylase 1 [K00502; EC 1.14.16.4]
* PTGS1 (100437175): prostaglandin G/H synthase 1 isoform X1 [K00509; EC 1.14.99.1]
* DDC (100435277): aromatic-L-amino-acid decarboxylase isoform X1 [K01593; EC 4.1.1.28, 4.1.1.105]
* CASP3 (100435491): caspase-3 [K02187; EC 3.4.22.56]
* PRKCA (100434355): protein kinase C alpha type isoform X2 [K02677; EC 2.7.11.13]
* HRAS (100459427): GTPase HRas isoform X1 [K02833]
* HTR1B (100434655): 5-hydroxytryptamine receptor 1B [K04153]
* HTR1A (100436502): 5-hydroxytryptamine receptor 1A [K04153]
* HTR1F (100437615): 5-hydroxytryptamine receptor 1F [K04153]
* HTR1E (100461112): 5-hydroxytryptamine receptor 1E [K04153]
* HTR1D (100461304): 5-hydroxytryptamine receptor 1D [K04153]
* HTR2A (100173935): 5-hydroxytryptamine receptor 2A [K04157]
* HTR2C (100440561): 5-hydroxytryptamine receptor 2C isoform X2 [K04157]
* HTR2B (100461323): 5-hydroxytryptamine receptor 2B [K04157]
* HTR4 (100454414): 5-hydroxytryptamine receptor 4 isoform X2 [K04160]
* 100447946: 5-hydroxytryptamine receptor 5 [K04161]
* HTR5A (100457096): 5-hydroxytryptamine receptor 5 [K04161]
* HTR6 (100450294): 5-hydroxytryptamine receptor 6 [K04162]
* HTR7 (100459306): 5-hydroxytryptamine receptor 7 [K04163]
* CACNA1A (100458387): voltage-dependent calcium channel P/Q type alpha-1A [K04344]
* PRKACB (100174748): cAMP-dependent protein kinase catalytic subunit beta isoform 2 [K04345; EC 2.7.11.11]
* PRKACG (100431906): cAMP-dependent protein kinase catalytic subunit gamma [K04345; EC 2.7.11.11]
* PRKACA (100437102): cAMP-dependent protein kinase catalytic subunit alpha isoform X1 [K04345; EC 2.7.11.11]
* GNG12 (100173039): guanine nucleotide-binding protein G(I)/G(S)/G(O) subunit gamma-12 [K04347]
* GNG14 (112130240): LOW QUALITY PROTEIN: putative guanine nucleotide-binding protein G(I)/G(S)/G(O) subunit gamma-14 [K04347]
* BRAF (100442288): serine/threonine-protein kinase B-raf isoform X6 [K04365; EC 2.7.11.1]
* RAF1 (100173732): RAF proto-oncogene serine/threonine-protein kinase [K04366; EC 2.7.11.1]
* MAP2K1 (100446021): dual specificity mitogen-activated protein kinase kinase 1 [K04368; EC 2.7.12.2]
* MAPK1 (100169740): mitogen-activated protein kinase 1 [K04371; EC 2.7.11.24]
* MAPK3 (100431824): mitogen-activated protein kinase 3 [K04371; EC 2.7.11.24]
* APP (100174038): amyloid-beta precursor protein precursor [K04520]
* GNAO1 (100454626): guanine nucleotide-binding protein G(o) subunit alpha isoform X1 [K04534]
* GNB1 (100173664): guanine nucleotide-binding protein G(I)/G(S)/G(T) subunit beta-1 [K04536]
* GNB2 (100458183): guanine nucleotide-binding protein G(I)/G(S)/G(T) subunit beta-2 [K04537]
* GNB4 (100455858): guanine nucleotide-binding protein subunit beta-4 [K04538]
* GNB5 (100171833): guanine nucleotide-binding protein subunit beta-5 [K04539]
* GNG3 (100453366): guanine nucleotide-binding protein G(I)/G(S)/G(O) subunit gamma-3 [K04540]
* GNG4 (100190818): guanine nucleotide-binding protein G(I)/G(S)/G(O) subunit gamma-4 [K04541]
* GNG5 (100171710): guanine nucleotide-binding protein G(I)/G(S)/G(O) subunit gamma-5 [K04542]
* 112128563: guanine nucleotide-binding protein G(I)/G(S)/G(O) subunit gamma-5 [K04542]
* GNG5B (112130895): guanine nucleotide-binding protein G(I)/G(S)/G(O) subunit gamma-5 [K04542]
* 112135444: guanine nucleotide-binding protein G(I)/G(S)/G(O) subunit gamma-5 [K04542]
* GNG7 (100453407): guanine nucleotide-binding protein G(I)/G(S)/G(O) subunit gamma-7 [K04543]
* GNG8 (112130221): guanine nucleotide-binding protein G(I)/G(S)/G(O) subunit gamma-8 [K04544]
* GNG10 (100433177): guanine nucleotide-binding protein G(I)/G(S)/G(O) subunit gamma-10 [K04545]
* GNG11 (100439475): guanine nucleotide-binding protein G(I)/G(S)/G(O) subunit gamma-11 isoform X2 [K04546]
* GNG13 (112129369): guanine nucleotide-binding protein G(I)/G(S)/G(O) subunit gamma-13 [K04547]
* GNGT1 (100439849): guanine nucleotide-binding protein G(T) subunit gamma-T1 isoform X1 [K04548]
* GNGT2 (100452739): guanine nucleotide-binding protein G(I)/G(S)/G(O) subunit gamma-T2 [K04549]
* GNAI1 (100172679): guanine nucleotide-binding protein G(i) subunit alpha-1 [K04630]
* GNAI3 (100456074): guanine nucleotide-binding protein G(i) subunit alpha-3 [K04630]
* GNAI2 (100458137): guanine nucleotide-binding protein G(i) subunit alpha-2 isoform X1 [K04630]
* GNAS (100442753): guanine nucleotide-binding protein G(s) subunit alpha isoforms XLas isoform X3 [K04632]
* GNAS (103888841): guanine nucleotide-binding protein G(s) subunit alpha isoform X1 [K04632]
* 129047212: guanine nucleotide-binding protein G(s) subunit alpha [K04632]
* GNAQ (100458686): guanine nucleotide-binding protein G(q) subunit alpha isoform X1 [K04634]
* 129052407: guanine nucleotide-binding protein G(q) subunit alpha [K04634]
* 100444207: 5-hydroxytryptamine receptor 3 [K04819]
* HTR3E (100444924): 5-hydroxytryptamine receptor 3 [K04819]
* HTR3B (100446989): 5-hydroxytryptamine receptor 3 [K04819]
* HTR3A (100447353): 5-hydroxytryptamine receptor 3 [K04819]
* CACNA1B (100450868): voltage-dependent calcium channel N type alpha-1B [K04849]
* CACNA1C (100442085): voltage-dependent L-type calcium channel subunit alpha-1C isoform X5 [K04850]
* CACNA1D (100453904): voltage-dependent L-type calcium channel subunit alpha-1D isoform X5 [K04851]
* CACNA1F (100431752): voltage-dependent L-type calcium channel subunit alpha-1F [K04853]
* CACNA1S (100433948): voltage-dependent L-type calcium channel subunit alpha-1S [K04857]
* KCND2 (100174287): potassium voltage-gated channel Shal-related subfamily D member 2 [K04892]
* ITPR1 (100445922): inositol 1,4,5-trisphosphate receptor type 1 isoform X1 [K04958]
* ITPR2 (100434318): inositol 1,4,5-trisphosphate receptor type 2 isoform X1 [K04959]
* ITPR3 (100434127): inositol 1,4,5-trisphosphate receptor type 3 isoform X1 [K04960]
* TRPC1 (100450201): transient receptor potential cation channel subfamily C member 1 [K04964]
* KCNJ3 (100451674): G protein-activated inward rectifier potassium channel 1 [K04997]
* KCNJ5 (100446377): G protein-activated inward rectifier potassium channel 4 [K04999]
* KCNJ6 (100174134): G protein-activated inward rectifier potassium channel 2 [K05000]
* KCNJ9 (100442457): G protein-activated inward rectifier potassium channel 3 [K05002]
* SLC6A4 (100435954): solute carrier family 6 (neurotransmitter transporter, serotonin) member 4 [K05037]
* GABRB3 (100171629): gamma-aminobutyric acid receptor subunit beta [K05181]
* GABRB2 (100444100): gamma-aminobutyric acid receptor subunit beta [K05181]
* GABRB1 (100452190): gamma-aminobutyric acid receptor subunit beta [K05181]
* PLCB1 (100434502): 1-phosphatidylinositol 4,5-bisphosphate phosphodiesterase beta-1 isoform X1 [K05858; EC 3.1.4.11]
* PLCB2 (100458716): 1-phosphatidylinositol 4,5-bisphosphate phosphodiesterase beta-2 isoform X1 [K05858; EC 3.1.4.11]
* PLCB3 (100460060): 1-phosphatidylinositol 4,5-bisphosphate phosphodiesterase beta-3 [K05858; EC 3.1.4.11]
* PLCB4 (100461961): 1-phosphatidylinositol 4,5-bisphosphate phosphodiesterase beta-4 isoform X5 [K05858; EC 3.1.4.11]
* 100449185: cytochrome P450 2C21-like isoform X1 [K07413; EC 1.14.14.1]
* CYP2J2 (100447634): cytochrome P450 2J2 [K07418; EC 1.14.14.1, 1.14.14.73, 1.14.14.74, 1.14.14.75]
* CYP4X1 (100441499): cytochrome P450 4X1 isoform X1 [K07428; EC 1.14.14.1]
* GNB3 (100453483): guanine nucleotide-binding protein G(I)/G(S)/G(T) subunit beta-3 isoform X2 [K07825]
* GNG2 (100172647): guanine nucleotide-binding protein G(I)/G(S)/G(O) subunit gamma-2 [K07826]
* KRAS (100462513): GTPase KRas isoform X1 [K07827]
* NRAS (100174317): GTPase NRas [K07828]
* RAPGEF3 (100174087): rap guanine nucleotide exchange factor 3 [K08014]
* ALOX12B (100445399): arachidonate 12-lipoxygenase (R-type) [K08021; EC 1.13.11.-]
* ALOX15B (100443582): arachidonate 15-lipoxygenase B isoform X1 [K08022; EC 1.13.11.33, 1.13.11.-]
* ADCY5 (100454138): adenylate cyclase type 5 isoform X1 [K08045; EC 4.6.1.1]
* SLC18A1 (100444121): MFS transporter, DHA1 family, solute carrier family 18 (vesicular amine transporter), member A1/2 [K08155]
* SLC18A2 (100447972): solute carrier family 18 (vesicular monoamine), member 2 [K08155]
* ARAF (100431871): serine/threonine-protein kinase A-Raf isoform X2 [K08845; EC 2.7.11.1]
* PTGS2 (100436566): prostaglandin G/H synthase 2 [K11987; EC 1.14.99.1]
* PLA2G4A (100173125): cytosolic phospholipase A2 [K16342; EC 3.1.1.4]
* PLA2G4C (100434495): cytosolic phospholipase A2 gamma isoform X3 [K16342; EC 3.1.1.4]
* PLA2G4B (100447631): cytosolic phospholipase A2 beta [K16342; EC 3.1.1.4]
* PLA2G4F (100448616): cytosolic phospholipase A2 zeta [K16342; EC 3.1.1.4]
* PLA2G4E (100454614): cytosolic phospholipase A2 epsilon [K16342; EC 3.1.1.4]
* PLA2G4D (100454977): cytosolic phospholipase A2 delta [K16342; EC 3.1.1.4]
* 100452833: LOW QUALITY PROTEIN: cytochrome P450 2D6-like [K17712; EC 1.14.14.1]
* 100453198: cytochrome P450 2D6 [K17712; EC 1.14.14.1]
* CYP2D6 (100458527): cytochrome P450 2D6 [K17712; EC 1.14.14.1]
* CYP2C8 (100447840): cytochrome P450 2C8 isoform X1 [K17718; EC 1.14.14.1]
* CYP2C9 (100450749): cytochrome P450 2C9 isoform X1 [K17719; EC 1.14.14.51, 1.14.14.52, 1.14.14.53, 1.14.14.-]
* CYP2C18 (100446370): cytochrome P450 2C18 [K17720; EC 1.14.14.1]
* CYP2C19 (100439483): cytochrome P450 2C19 isoform X1 [K17721; EC 1.14.14.51, 1.14.14.52, 1.14.14.53, 1.14.14.75, 1.14.14.-]
* PRKCB (100439900): protein kinase C beta type isoform X2 [K19662; EC 2.7.11.13]
* PRKCG (100451563): protein kinase C gamma type isoform X1 [K19663; EC 2.7.11.13]
* DUSP1 (100435862): dual specificity protein phosphatase 1 [K21278; EC 3.1.3.16, 3.1.3.48]

Name of this pathway: Serotonergic synapse - Pongo abelii (Sumatran orangutan)
KEGG pathway pon04726
Class: Organismal Systems > Nervous system
